Osteoclast differentiation - Lagenorhynchus albirostris (white-beaked dolphin)
KEGG pathway lalb04380
Organism: Lagenorhynchus albirostris (white-beaked dolphin) (Eukaryotes > Animals > Mammals > Artiodactyla)
Genes are placed on KEGG's reference pathway by orthology. The organism may not use every step.
Class: Organismal Systems > Development and regeneration

[Interactions and regulation (reference wiring, genes placed by orthology)]
- CSF1 activates CSF1R.
- CSF1R indirectly activates GRB2 and PIK3R3 group (PIK3R3, PIK3R1, PIK3R2, PIK3CD, PIK3CB, PIK3CA).
- GRB2 indirectly activates MAPK3/MAPK1.
- PIK3R3 group indirectly activates AKT3/AKT2/AKT1.
- IFNG activates IFNGR1/IFNGR2.
- IFNGR1/IFNGR2 indirectly activates STAT1.
- STAT1 indirectly inhibits TRAF6/TRAF2.
- TRAF6/TRAF2 activates the complex of MAP3K7 + TAB1/TAB2.
- TRAF6/TRAF2 binds LCK/FYN and GAB2.
- TRAF6/TRAF2 indirectly activates RAC1/132514445 [RAC1] and MAP3K14.
- LCK/FYN indirectly activates PIK3R3 group.
- MAP3K14 activates CHUK by phosphorylation.
- CHUK activates NFKB2 by phosphorylation.
- NFKB2 induces expression of NFATC1 and IFNB1.
- GAB2 binds PLCG2.
- RAC1/132514445 [RAC1] activates NOX1 group (NOX1, NCF2, NCF1, NCF4, 132509253 [CYBA]).
- IL1A/IL1B activates IL1R1.
- IL1R1 indirectly activates TRAF6/TRAF2.
- CYLD inhibits TRAF6/TRAF2.
- CYLD binds SQSTM1.
- SQSTM1 binds TRAF6/TRAF2.
- TNF activates TNFRSF1A.
- TNFRSF1A activates TRAF6/TRAF2.
- TGFB1/TGFB2 activates TGFBR1/TGFBR2.
- TNFRSF11B inhibits TNFSF11.
- TNFSF11 activates TNFRSF11A.
- TNFRSF11A activates TRAF6/TRAF2.
- TNFRSF11A indirectly activates BTK/TEC.
- TNFRSF11A indirectly activates 132511397 [FCGR2A]/132511379 [FCGR2B]/132511404 [FCGR3] and TYROBP by phosphorylation.
- BTK/TEC activates PLCG2 by phosphorylation.
- BTK/TEC binds BLNK/LCP2.
- BLNK/LCP2 binds PLCG2.
- FHL2 inhibits TRAF6/TRAF2.
- MAP3K7 indirectly activates MAP2K1, MAP2K6 and MAP2K7 by phosphorylation.
- MAP3K7 activates IKBKB by phosphorylation.
- IKBKB phosphorylates NFKBIA.
- NFKBIA dissociates from NFKB1/RELA.
- NFKB1/RELA induces expression of NFATC1 and IFNB1.
- MAP2K6 activates MAPK13 group (MAPK13, MAPK14, MAPK11, MAPK12) by phosphorylation.
- MAPK13 group activates FOS group (FOS, FOSL1, FOSL2, FOSB, JUN, JUND, JUNB) by phosphorylation.
- FOS group induces expression of NFATC1, IFNB1, CTSK, ACP5, CALCR and ITGB3.
- MAP2K7 activates MAPK8/MAPK9/MAPK10 by phosphorylation.
- MAPK8/MAPK9/MAPK10 activates FOS group by phosphorylation.
- 132511397 [FCGR2A]/132511379 [FCGR2B]/132511404 [FCGR3] binds SYK.
- SYK activates BLNK/LCP2 by phosphorylation.
- The complex of TREM2/SIRPA/132505053 [SIRPA_B1_G] + TYROBP binds SYK.
- Hydrogen peroxide indirectly activates MAPK13 group and MAPK8/MAPK9/MAPK10.
- PPP3CB group (PPP3CB, PPP3CA, PPP3CC, PPP3R2, PPP3R1) activates NFATC1 by dephosphorylation.
- NFATC1 induces expression of CTSK, ACP5, CALCR and ITGB3.
- IFNB1 activates IFNAR1/IFNAR2.
- IFNAR1/IFNAR2 binds JAK1/TYK2.
- JAK1/TYK2 activates STAT1/STAT2 by phosphorylation.
- STAT1/STAT2 binds IRF9.
- IRF9 indirectly inhibits FOS.
- SOCS1/SOCS3 binds JAK1/TYK2.
- CAMK4 activates CREB1 by phosphorylation.
- CREB1 induces expression of CTSK, ACP5, CALCR, ITGB3 and FOS.
- PPARG induces expression of FOS.

[Genes]
- PIK3CD (132515254): phosphatidylinositol-4,5-bisphosphate 3-kinase catalytic subunit alpha/beta/delta [K00922; EC 2.7.1.153]
- PIK3CB (132520904): phosphatidylinositol-4,5-bisphosphate 3-kinase catalytic subunit alpha/beta/delta [K00922; EC 2.7.1.153]
- PIK3CA (132521007): phosphatidylinositol-4,5-bisphosphate 3-kinase catalytic subunit alpha/beta/delta [K00922; EC 2.7.1.153]
- CTSK (132514396): cathepsin K [K01371; EC 3.4.22.38]
- NFKB1 (132519670): nuclear factor NF-kappa-B p105 subunit [K02580]
- PIK3R3 (132514819): phosphoinositide-3-kinase regulatory subunit alpha/beta/delta [K02649]
- PIK3R1 (132516864): phosphoinositide-3-kinase regulatory subunit alpha/beta/delta [K02649]
- PIK3R2 (132517475): phosphoinositide-3-kinase regulatory subunit alpha/beta/delta [K02649]
- TNF (132528203): tumor necrosis factor superfamily, member 2 [K03156]
- TNFRSF1A (132530054): tumor necrosis factor receptor superfamily member 1A [K03158]
- TRAF2 (132523161): TNF receptor-associated factor 2 [K03173; EC 2.3.2.27]
- TRAF6 (132525849): TNF receptor-associated factor 6 [K03175; EC 2.3.2.27]
- PPP3CB (132506700): (RefSeq) serine/threonine-protein phosphatase 2B catalytic subunit beta isoform isoform X1 [K04348; EC 3.1.3.16]
- PPP3CA (132519669): (RefSeq) protein phosphatase 3 catalytic subunit alpha isoform X1 [K04348; EC 3.1.3.16]
- PPP3CC (132523855): (RefSeq) serine/threonine-protein phosphatase 2B catalytic subunit gamma isoform isoform X1 [K04348; EC 3.1.3.16]
- GRB2 (132511727): growth factor receptor-bound protein 2 [K04364]
- MAP2K1 (132522244): mitogen-activated protein kinase kinase 1 [K04368; EC 2.7.12.2]
- MAPK3 (132504703): mitogen-activated protein kinase 1/3 [K04371; EC 2.7.11.24]
- MAPK1 (132532361): mitogen-activated protein kinase 1/3 [K04371; EC 2.7.11.24]
- FOS (132511387): proto-oncogene protein c-fos [K04379]
- IL1A (132531332): interleukin 1 alpha [K04383]
- IL1R1 (132531545): interleukin 1 receptor type I [K04386]
- TGFBR2 (132527194): TGF-beta receptor type-2 [K04388; EC 2.7.11.30]
- RAC1 (132504801): Ras-related C3 botulinum toxin substrate 1 [K04392]
- 132514445: Ras-related C3 botulinum toxin substrate 1 [K04392]
- TAB1 (132529699): TAK1-binding protein 1 [K04403]
- TAB2 (132530646): TAK1-binding protein 2 [K04404]
- MAP3K7 (132530548): mitogen-activated protein kinase kinase kinase 7 [K04427; EC 2.7.11.25]
- MAP2K7 (132517682): mitogen-activated protein kinase kinase 7 [K04431; EC 2.7.12.2]
- MAP2K6 (132511381): mitogen-activated protein kinase kinase 6 [K04433; EC 2.7.12.2]
- MAPK8 (132507378): mitogen-activated protein kinase 8/9/10 (c-Jun N-terminal kinase) [K04440; EC 2.7.11.24]
- MAPK9 (132517357): mitogen-activated protein kinase 8/9/10 (c-Jun N-terminal kinase) [K04440; EC 2.7.11.24]
- MAPK10 (132519247): mitogen-activated protein kinase 8/9/10 (c-Jun N-terminal kinase) [K04440; EC 2.7.11.24]
- MAPK13 (132527277): p38 MAP kinase [K04441; EC 2.7.11.24]
- MAPK14 (132527278): p38 MAP kinase [K04441; EC 2.7.11.24]
- MAPK11 (132528628): p38 MAP kinase [K04441; EC 2.7.11.24]
- MAPK12 (132529799): p38 MAP kinase [K04441; EC 2.7.11.24]
- NFATC1 (132504443): nuclear factor of activated T-cells, cytoplasmic 1 [K04446]
- JUN (132514741): transcription factor AP-1 [K04448]
- JUND (132517478): transcription factor jun-D [K04449]
- AKT3 (132508501): RAC serine/threonine-protein kinase [K04456; EC 2.7.11.1]
- AKT2 (132510312): RAC serine/threonine-protein kinase [K04456; EC 2.7.11.1]
- AKT1 (132520052): RAC serine/threonine-protein kinase [K04456; EC 2.7.11.1]
- MAP3K14 (132511838): mitogen-activated protein kinase kinase kinase 14 [K04466; EC 2.7.11.25]
- CHUK (132507048): inhibitor of nuclear factor kappa-B kinase subunit alpha [K04467; EC 2.7.11.10]
- NFKB2 (132507240): nuclear factor of kappa light polypeptide gene enhancer in B-cells 2 [K04469]
- FOSL1 (132525618): fos-like antigen 1 [K04502]
- IL1B (132531226): interleukin 1 beta [K04519]
- CALCR (132524245): calcitonin receptor [K04576]
- TGFBR1 (132523490): TGF-beta receptor type-1 [K04674; EC 2.7.11.30]
- IFNG (132528748): interferon gamma [K04687]
- IRF9 (132517546): interferon regulatory factor 9 [K04693]
- SOCS1 (132505458): suppressor of cytokine signaling 1 [K04694]
- SOCS3 (132510856): suppressor of cytokine signaling 3 [K04696]
- NFKBIA (132517023): NF-kappa-B inhibitor alpha [K04734]
- RELA (132525632): transcription factor p65 [K04735]
- ITPR1 (132526831): (RefSeq) inositol 1,4,5-trisphosphate receptor type 1 [K04958]
- ITPR2 (132529762): inositol 1,4,5-triphosphate receptor type 2 [K04959]
- ITPR3 (132527248): (RefSeq) inositol 1,4,5-trisphosphate receptor type 3 isoform X1 [K04960]
- CSF1R (132517208): macrophage colony-stimulating factor 1 receptor [K05090; EC 2.7.10.1]
- IFNAR1 (132521308): interferon receptor 1 [K05130]
- IFNAR2 (132521306): interferon receptor 2 [K05131]
- IFNGR1 (132530701): interferon gamma receptor 1 [K05132]
- IFNGR2 (132521311): interferon gamma receptor 2 [K05133]
- TNFRSF11A (132504241): tumor necrosis factor receptor superfamily member 11A [K05147]
- TNFRSF11B (132508165): tumor necrosis factor receptor superfamily member 11B [K05148]
- IFNB1 (132522916): interferon beta [K05415]
- CSF1 (132514546): macrophage colony-stimulating factor 1 [K05453]
- TNFSF11 (132508896): tumor necrosis factor ligand superfamily member 11 [K05473]
- FYN (132530843): tyrosine-protein kinase Fyn [K05703; EC 2.7.10.2]
- ATP2A1 (132505891): P-type Ca2+ transporter type 2A [K05853; EC 7.2.2.10]
- ATP2A3 (132511008): P-type Ca2+ transporter type 2A [K05853; EC 7.2.2.10]
- ATP2A2 (132532301): P-type Ca2+ transporter type 2A [K05853; EC 7.2.2.10]
- SYK (132523000): spleen tyrosine kinase [K05855; EC 2.7.10.2]
- LCK (132516303): lymphocyte cell-specific protein tyrosine kinase [K05856; EC 2.7.10.2]
- PLCG2 (132509732): phosphatidylinositol phospholipase C, gamma-2 [K05859; EC 3.1.4.11]
- CAMK4 (132518175): calcium/calmodulin-dependent protein kinase IV [K05869; EC 2.7.11.17]
- CREB1 (132522135): cyclic AMP-responsive element-binding protein 1 [K05870]
- PPP3R2 (132523081): (RefSeq) LOW QUALITY PROTEIN: calcineurin subunit B type 2 [K06268]
- PPP3R1 (132531951): (RefSeq) calcineurin subunit B type 1 [K06268]
- 132511404: low affinity immunoglobulin gamma Fc receptor III [K06463]
- 132511397: low affinity immunoglobulin gamma Fc receptor II-a [K06472]
- ITGB3 (132511544): integrin beta 3 [K06493]
- 132505053: signal-regulatory protein alpha/beta1/gamma [K06551]
- SIRPA (132505253): signal-regulatory protein alpha/beta1/gamma [K06551]
- IKBKB (132512776): inhibitor of nuclear factor kappa-B kinase subunit beta [K07209; EC 2.7.11.10]
- IKBKG (132513395): inhibitor of nuclear factor kappa-B kinase subunit gamma [K07210]
- LCP2 (132518583): lymphocyte cytosolic protein 2 [K07361]
- TEC (132519864): tyrosine-protein kinase Tec [K07364; EC 2.7.10.2]
- BTK (132512987): Bruton agammaglobulinemia tyrosine kinase [K07370; EC 2.7.10.2]
- BLNK (132507023): B-cell linker protein [K07371]
- TYROBP (132509633): TYRO protein tyrosine kinase binding protein [K07992]
- NOX1 (132513322): NADPH oxidase 1 [K08008]
- 132509253: cytochrome b-245, alpha polypeptide [K08009]
- NCF2 (132510094): neutrophil cytosolic factor 2 [K08010]
- NCF1 (132505210): neutrophil cytosolic factor 1 [K08011]
- NCF4 (132529064): neutrophil cytosolic factor 4 [K08012]
- GAB2 (132526195): GRB2-associated-binding protein 2 [K08091]
- PPARG (132526781): peroxisome proliferator-activated receptor gamma [K08530]
- CYLD (132509134): ubiquitin carboxyl-terminal hydrolase CYLD [K08601; EC 3.4.19.12]
- JUNB (132517543): transcription factor jun-B [K09028]
- FOSB (132509384): protein FosB [K09029]
- FOSL2 (132531744): fos-like antigen 2 [K09030]
- SPI1 (132525169): transcription factor PU.1 [K09438]
- MITF (132526849): microphthalmia-associated transcription factor [K09455]
- JAK1 (132514721): Janus kinase 1 [K11217; EC 2.7.10.2]
- TYK2 (132517635): non-receptor tyrosine-protein kinase TYK2 [K11219; EC 2.7.10.2]
- STAT1 (132522212): signal transducer and activator of transcription 1 [K11220]
- STAT2 (132529413): signal transducer and activator of transcription 2 [K11221]
- 132511379: low affinity immunoglobulin gamma Fc receptor II-b [K12560]
- TGFB1 (132510414): transforming growth factor beta-1 [K13375]
- TGFB2 (132507605): transforming growth factor beta-2 [K13376]
- TREM2 (132527320): triggering receptor expressed on myeloid cells 2 [K14378]
- ACP5 (132518684): tartrate-resistant acid phosphatase type 5 [K14379; EC 3.1.3.2]
- FHL2 (132531030): four and a half LIM domains protein 2 [K14380]
- SQSTM1 (132517361): sequestosome 1 [K14381]
- NFATC2 (132505438): nuclear factor of activated T-cells, cytoplasmic 2 [K17332]
- TMEM64 (132507848): transmembrane protein 64 [K26770]
